Phosphatidylethanolamine biosynthesis in Paracidovorax avenae ATCC 19860

Class: Phospholipid metabolism. Proteins placed by automatic annotation (unreviewed entries).

Sub-pathway: phosphatidylethanolamine from CDP-diacylglycerol
Step 2 of 2: phosphatidylserine decarboxylase (EC 4.1.1.65). Genes: psd (Acav_2341, F0QD09)
  a 1,2-diacyl-sn-glycero-3-phospho-L-serine + H(+) = a 1,2-diacyl-sn-glycero-3-phosphoethanolamine + CO2 [RHEA:20828]
